Tricarboxylic acid cycle in Tenebrionibacter intestinalis

Class: Carbohydrate metabolism. Proteins placed by automatic annotation (unreviewed entries).

Sub-pathway: isocitrate from oxaloacetate
Step 1 of 2: citrate synthase (unknown stereospecificity) (EC 2.3.3.16); citrate (Si)-synthase (EC 2.3.3.1). Genes: JJB97_03860 (A0A8K0V3G3)
  oxaloacetate + acetyl-CoA + H2O = citrate + CoA + H(+) [RHEA:16845]
Step 2 of 2: aconitate hydratase (EC 4.2.1.3). Genes: acnA (JJB97_10940, A0A8K0XZQ2)
  citrate = D-threo-isocitrate [RHEA:10336]
Step 2 of 2: aconitate hydratase (EC 4.2.1.3); 2-methylisocitrate dehydratase (EC 4.2.1.99). Genes: acnB (JJB97_01330, A0A8K0UZW2)
  citrate = D-threo-isocitrate [RHEA:10336]
  (2S,3R)-3-hydroxybutane-1,2,3-tricarboxylate = 2-methyl-cis-aconitate + H2O [RHEA:17941]

Sub-pathway: succinate from succinyl-CoA (ligase route)
Step 1 of 1: succinate--CoA ligase (ADP-forming) (EC 6.2.1.5); succinate--CoA ligase (GDP-forming) (EC 6.2.1.4). Genes: sucD (JJB97_03900, A0A8K0V318), sucC (JJB97_03895, A0A8K0V5D2)
  succinate + ATP + CoA = succinyl-CoA + ADP + phosphate [RHEA:17661]
  GTP + succinate + CoA = succinyl-CoA + GDP + phosphate [RHEA:22120]

Sub-pathway: fumarate from succinate (eukaryal route)
Step 1 of 1: succinate dehydrogenase (EC 1.3.5.1). Genes: sdhA (JJB97_03875, A0A8K0V0F6)
  a quinone + succinate = fumarate + a quinol [RHEA:40523]

Sub-pathway: (S)-malate from fumarate
Step 1 of 1: fumarate hydratase (EC 4.2.1.2). Genes: fumC (JJB97_14265, A0A8K0V947)
  (S)-malate = fumarate + H2O [RHEA:12460]

Not placed at a step:
Other members. Genes: sdhD (JJB97_03870, A0A8K0V0F9)
